S-adenosyl-L-methionine biosynthesis in Blastopirellula retiformator

Class: Amino-acid biosynthesis. Proteins placed by automatic annotation (unreviewed entries).

Sub-pathway: S-adenosyl-L-methionine from L-methionine
Step 1 of 1: methionine adenosyltransferase (EC 2.5.1.6). Genes: metK (Enr8_09450, A0A5C5VL05)
  L-methionine + ATP + H2O = S-adenosyl-L-methionine + phosphate + diphosphate [RHEA:21080]
